N(7)-methylguanine-tRNA biosynthesis in Fusarium vanettenii 77-13-4

Class: tRNA modification. Proteins placed by automatic annotation (unreviewed entries).

Member: tRNA (guanine(46)-N(7))-methyltransferase (EC 2.1.1.33). Genes: TRM8 (NECHADRAFT_66805, C7Z5E1)
  guanosine(46) in tRNA + S-adenosyl-L-methionine = N(7)-methylguanosine(46) in tRNA + S-adenosyl-L-homocysteine [RHEA:42708]
Other members. Genes: NECHADRAFT_79056 (C7YQC4)
